A KEGG organism pathway
Organism: Geobacillus lituanicus (Prokaryotes > Bacteria > Bacilli > Geobacillus)
Projected from a reference pathway through KEGG orthologs, so not all of it need apply to this organism.

Reaction sequence 1:
Step 1: L-Aspartate => Iminoaspartate. L-Aspartate + Oxygen <=> Iminoaspartate + Hydrogen peroxide (R00481, EC 1.4.3.16). Catalysed by L-aspartate oxidase: GLN3_05860.
Step 2: Iminoaspartate => Quinolinate. Quinolinate + 2 H2O + Orthophosphate <=> Iminoaspartate + Glycerone phosphate (R04292, EC 2.5.1.72). Catalysed by quinolinate synthase: GLN3_05850.
Step 3: Quinolinate => Nicotinate D-ribonucleotide. Nicotinate D-ribonucleotide + Diphosphate + CO2 <=> Quinolinate + 5-Phospho-alpha-D-ribose 1-diphosphate (R03348, EC 2.4.2.19). Catalysed by nicotinate-nucleotide pyrophosphorylase (carboxylating): GLN3_05855.
Step 4: Nicotinate D-ribonucleotide <=> Deamino-NAD+. ATP + Nicotinate D-ribonucleotide <=> Diphosphate + Deamino-NAD+ (R03005, EC 2.7.7.18). Catalysed by nicotinate-nucleotide adenylyltransferase: GLN3_05510.
Step 5: Deamino-NAD+ => NAD+. ATP + Deamino-NAD+ + Ammonia <=> AMP + Diphosphate + NAD+ (R00189, EC 6.3.1.5). Catalysed by NAD+ synthase: GLN3_05835.

Further reactions:
  Nicotinate D-ribonucleotide <=> Nicotinate. Nicotinate D-ribonucleotide + Diphosphate + ADP + Orthophosphate <=> Nicotinate + 5-Phospho-alpha-D-ribose 1-diphosphate + ATP + H2O + H+ (R01724, EC 6.3.4.21). Catalysed by nicotinate phosphoribosyltransferase: GLN3_02355.
  Nicotinate D-ribonucleotide => Nicotinate D-ribonucleoside. Nicotinate D-ribonucleotide + H2O <=> Nicotinate D-ribonucleoside + Orthophosphate (R03346, EC 3.1.3.5). Catalysed by 5'-nucleotidase: GLN3_07680.
  Nicotinate D-ribonucleoside <=> Nicotinate. Nicotinate D-ribonucleoside + Orthophosphate <=> Nicotinate + alpha-D-Ribose 1-phosphate + H+ (R02295, EC 2.4.2.1). Catalysed by purine-nucleoside phosphorylase: GLN3_04475; purine-nucleoside phosphorylase: GLN3_01265.
  Nicotinamide D-ribonucleotide <=> NAD+. ATP + Nicotinamide D-ribonucleotide <=> Diphosphate + NAD+ (R00137, EC 2.7.7.18). Catalysed by nicotinate-nucleotide adenylyltransferase: GLN3_05510.
  NAD+ => NADP+. ATP + NAD+ <=> ADP + NADP+ (R00104, EC 2.7.1.23). Catalysed by NAD+ kinase: GLN3_14400, GLN3_06665.
  NAD+ => Nicotinamide. NAD+ + Histone N6-acetyl-L-lysine + H2O <=> Nicotinamide + Histone-L-lysine + O-Acetyl-ADP-ribose + H+ (R10633, EC 2.3.1.286). Catalysed by NAD-dependent protein deacetylase/lipoamidase: GLN3_00665, GLN3_01595.
  NAD+ => Nicotinamide. NAD+ + Protein N6-acetyl-L-lysine + H2O <=> Nicotinamide + Protein lysine + O-Acetyl-ADP-ribose + H+ (R10634, EC 2.3.1.286). Catalysed by NAD-dependent protein deacetylase/lipoamidase: GLN3_00665, GLN3_01595.
  Nicotinamide D-ribonucleotide => Nicotinamide-beta-riboside. Nicotinamide D-ribonucleotide + H2O <=> Nicotinamide-beta-riboside + Orthophosphate (R02323, EC 3.1.3.5). Catalysed by 5'-nucleotidase: GLN3_07680.
  Nicotinamide-beta-riboside <=> Nicotinamide. Nicotinamide-beta-riboside + Orthophosphate <=> Nicotinamide + alpha-D-Ribose 1-phosphate (R02294, EC 2.4.2.1). Catalysed by purine-nucleoside phosphorylase: GLN3_04475; purine-nucleoside phosphorylase: GLN3_01265.

This pathway is Nicotinate and nicotinamide metabolism - Geobacillus lituanicus.
KEGG pathway gli00760
Class: Metabolism > Metabolism of cofactors and vitamins

Modules complete in this genome:
  NAD biosynthesis, aspartate => quinolinate => NAD (M00115)
